A KEGG organism pathway
Organism: Granulibacter bethesdensis NIH3.1 (Prokaryotes > Bacteria > Alphaproteobacteria > Granulibacter)
Derived from the reference map by orthology, which does not show that the pathway is active here.

## Reactions
L-Methionine => S-Adenosyl-L-methionine. Orthophosphate + Diphosphate + S-Adenosyl-L-methionine <=> ATP + L-Methionine + H2O (R00177, EC 2.5.1.6). Catalysed by S-adenosylmethionine synthetase: GbCGDNIH3_2399.
3-Dehydroshikimate => 3,5-Dehydroshikimate. 3-Dehydroshikimate + NADP+ <=> 3,5-Dehydroshikimate + NADPH + H+ (R12885, EC 1.1.1.25). Catalysed by shikimate dehydrogenase: GbCGDNIH3_2144.

This pathway is Biosynthesis of various plant secondary metabolites - Granulibacter bethesdensis NIH3.1.
KEGG pathway gbc00999
Class: Metabolism > Biosynthesis of other secondary metabolites
